# Amino sugar and nucleotide sugar metabolism - Neisseria lactamica
KEGG pathway nla00520
Organism: Neisseria lactamica (Prokaryotes > Bacteria > Betaproteobacteria > Neisseria)
Projected from a reference pathway through KEGG orthologs, so not all of it need apply to this organism.
Class: Metabolism > Glycan biosynthesis and metabolism

UDP-MurNAc biosynthesis, Fru-6P => UDP-MurNAc (module M00995, complete in this genome):
Step 1: D-Fructose 6-phosphate => D-Glucosamine 6-phosphate. L-Glutamine + D-Fructose 6-phosphate <=> L-Glutamate + D-Glucosamine 6-phosphate (R00768, EC 2.6.1.16). Catalysed by glutamine---fructose-6-phosphate transaminase (isomerizing): glmS (NLA_0050).
Step 2: D-Glucosamine 6-phosphate <=> alpha-D-Glucosamine 1-phosphate. alpha-D-Glucosamine 1-phosphate <=> D-Glucosamine 6-phosphate (R02060, EC 5.4.2.10). Catalysed by phosphoglucosamine mutase: NLA_5910.
Step 3: alpha-D-Glucosamine 1-phosphate => N-Acetyl-alpha-D-glucosamine 1-phosphate. Acetyl-CoA + alpha-D-Glucosamine 1-phosphate <=> CoA + N-Acetyl-alpha-D-glucosamine 1-phosphate (R05332, EC 2.3.1.157). Catalysed by bifunctional UDP-N-acetylglucosamine pyrophosphorylase / glucosamine-1-phosphate N-acetyltransferase: glmU (NLA_0120).
Step 4: N-Acetyl-alpha-D-glucosamine 1-phosphate => UDP-N-acetyl-alpha-D-glucosamine. UTP + N-Acetyl-alpha-D-glucosamine 1-phosphate <=> Diphosphate + UDP-N-acetyl-alpha-D-glucosamine (R00416, EC 2.7.7.23). Catalysed by bifunctional UDP-N-acetylglucosamine pyrophosphorylase / glucosamine-1-phosphate N-acetyltransferase: glmU.
Step 5: UDP-N-acetyl-alpha-D-glucosamine => UDP-N-acetyl-3-(1-carboxyvinyl)-D-glucosamine. Phosphoenolpyruvate + UDP-N-acetyl-alpha-D-glucosamine <=> UDP-N-acetyl-3-(1-carboxyvinyl)-D-glucosamine + Orthophosphate (R00660, EC 2.5.1.7). Catalysed by UDP-N-acetylglucosamine 1-carboxyvinyltransferase: murA (NLA_20630).
Step 6: UDP-N-acetyl-3-(1-carboxyvinyl)-D-glucosamine => UDP-N-acetylmuramate. UDP-N-acetylmuramate + NAD+ <=> UDP-N-acetyl-3-(1-carboxyvinyl)-D-glucosamine + NADH + H+ (R03191, EC 1.3.1.98). Catalysed by UDP-N-acetylmuramate dehydrogenase: murB (NLA_14190). Alternatively: UDP-N-acetylmuramate + NADP+ <=> UDP-N-acetyl-3-(1-carboxyvinyl)-D-glucosamine + NADPH + H+ (R03192, EC 1.3.1.98). Catalysed by UDP-N-acetylmuramate dehydrogenase: murB.

UDP-MurNAc biosynthesis, anhMurNAc => UDP-MurNAc (module M00996, complete in this genome):
Step 1: 1,6-Anhydro-N-acetyl-beta-muramate => N-Acetylmuramic acid 6-phosphate. ATP + 1,6-Anhydro-N-acetyl-beta-muramate + H2O <=> ADP + N-Acetylmuramic acid 6-phosphate (R12755, EC 2.7.1.170). Catalysed by anhydro-N-acetylmuramic acid kinase: NLA_4330.
Step 2: N-Acetylmuramic acid 6-phosphate => N-Acetylmuramate. N-Acetylmuramic acid 6-phosphate + H2O <=> N-Acetylmuramate + Orthophosphate (R11785, EC 3.1.3.105). Catalysed by N-acetyl-D-muramate 6-phosphate phosphatase: NLA_16140.
Step 3: N-Acetylmuramate => N-Acetylmuramic acid alpha-1-phosphate. N-Acetylmuramate + ATP <=> N-Acetylmuramic acid alpha-1-phosphate + ADP (R11024, EC 2.7.1.221). Catalysed by N-acetylmuramate 1-kinase: NLA_19850.
Step 4: N-Acetylmuramic acid alpha-1-phosphate => UDP-N-acetylmuramate. N-Acetylmuramic acid alpha-1-phosphate + UTP <=> UDP-N-acetylmuramate + Diphosphate (R11025, EC 2.7.7.99). Catalysed by N-acetyl-alpha-D-muramate 1-phosphate uridylyltransferase: NLA_17880.

UDP-Glc biosynthesis, Glc => UDP-Glc (module M00549, complete in this genome):
Step 1: alpha-D-Glucose => alpha-D-Glucose 6-phosphate. ATP + alpha-D-Glucose <=> ADP + alpha-D-Glucose 6-phosphate (R01786, EC 2.7.1.2). Catalysed by glucokinase: glk (NLA_9280).
Step 2: alpha-D-Glucose 6-phosphate <=> D-Glucose 1-phosphate. D-Glucose 1-phosphate <=> alpha-D-Glucose 6-phosphate (R00959, EC 5.4.2.2). Catalysed by phosphomannomutase / phosphoglucomutase: pgm (NLA_14390).
Step 3: D-Glucose 1-phosphate <=> UDP-glucose. UTP + D-Glucose 1-phosphate <=> Diphosphate + UDP-glucose (R00289, EC 2.7.7.9). Catalysed by UTP--glucose-1-phosphate uridylyltransferase: galU (NLA_15940).

Further reactions:
  D-Mannose 6-phosphate <=> D-Mannose 1-phosphate (R01818, EC 5.4.2.8). Catalysed by phosphomannomutase / phosphoglucomutase: pgm.
  UDP-glucose <=> UDP-alpha-D-galactose (R00291, EC 5.1.3.2). Catalysed by UDP-glucose 4-epimerase: galE (NLA_0350).
  N-Acetyl-D-glucosamine => N-Acetyl-alpha-D-glucosamine 1-phosphate. N-Acetyl-D-glucosamine + ATP <=> N-Acetyl-alpha-D-glucosamine 1-phosphate + ADP (R08968, EC 2.7.1.162, 2.7.1.-). Catalysed by N-acetylmuramate 1-kinase: NLA_19850.
  Chitobiose => N-Acetyl-D-glucosamine. Chitobiose + H2O <=> 2 N-Acetyl-D-glucosamine (R00022, EC 3.2.1.52). Catalysed by beta-N-acetylhexosaminidase: NLA_17090.
  alpha-D-Glucose 6-phosphate <=> beta-D-Fructose 6-phosphate (R02740, EC 5.3.1.9). Catalysed by glucose-6-phosphate isomerase: pgi2 (NLA_3910), pgi1 (NLA_9300).
  alpha-D-Glucose 6-phosphate <=> D-Fructose 6-phosphate (R13199, EC 5.3.1.9). Catalysed by glucose-6-phosphate isomerase: pgi2, pgi1.
  D-Glucose 1-phosphate => dTDP-glucose. dTTP + D-Glucose 1-phosphate <=> Diphosphate + dTDP-glucose (R02328, EC 2.7.7.24). Catalysed by glucose-1-phosphate thymidylyltransferase: rfbA (NLA_0330).
  D-Mannose => D-Mannose 6-phosphate. Protein N(pi)-phospho-L-histidine + D-Mannose <=> Protein histidine + D-Mannose 6-phosphate (R02630, EC 2.7.1.191). Catalysed by mannose PTS system EIIA component: NLA_2790.

Modules complete in this genome:
  UDP-Glc biosynthesis, Glc => UDP-Glc (M00549)
  UDP-GlcNAc biosynthesis, prokaryotes, Fru-6P => UDP-GlcNAc (M00909)
  UDP-MurNAc biosynthesis, Fru-6P => UDP-MurNAc (M00995)
  UDP-MurNAc biosynthesis, anhMurNAc => UDP-MurNAc (M00996)
